Glycosylphosphatidylinositol-anchor biosynthesis in Fragilariopsis cylindrus CCMP1102

Class: Glycolipid biosynthesis. Proteins placed by automatic annotation (unreviewed entries).

Other members. Genes: FRACYDRAFT_228990 (A0A1E7ESD6), POMT1 (FRACYDRAFT_138206, A0A1E7F7D9), FRACYDRAFT_275565 (A0A1E7FAH3), FRACYDRAFT_237912 (A0A1E7FI90), FRACYDRAFT_150234 (A0A1E7FQT4), FRACYDRAFT_179984 (A0A1E7FRA1), FRACYDRAFT_232360 (A0A1E7FVP0), FRACYDRAFT_158103 (A0A1E7FWB6)
